# alpha-Linolenic acid metabolism - Kitasatospora setae
KEGG pathway ksk00592
Organism: Kitasatospora setae (Prokaryotes > Bacteria > Actinomycetota > Kitasatospora)
Derived from the reference map by orthology, which does not show that the pathway is active here.
Class: Metabolism > Lipid metabolism

Reactions:
OPC8-CoA => trans-2-Enoyl-OPC8-CoA. OPC8-CoA + FAD <=> trans-2-Enoyl-OPC8-CoA + FADH2 (R07888, EC 1.3.3.6). Catalysed by acyl-CoA oxidase: KSE_12570, KSE_58080, KSE_73310.
3-Oxo-OPC8-CoA => OPC6-CoA. OPC6-CoA + Acetyl-CoA <=> CoA + 3-Oxo-OPC8-CoA (R07891, EC 2.3.1.16). Catalysed by acetyl-CoA acyltransferase: KSE_55070.
OPC6-CoA => trans-2-Enoyl-OPC6-CoA. OPC6-CoA + FAD <=> trans-2-Enoyl-OPC6-CoA + FADH2 (R07892, EC 1.3.3.6). Catalysed by acyl-CoA oxidase: KSE_12570, KSE_58080, KSE_73310.
3-Oxo-OPC6-CoA => OPC4-CoA. OPC4-CoA + Acetyl-CoA <=> CoA + 3-Oxo-OPC6-CoA (R07895, EC 2.3.1.16). Catalysed by acetyl-CoA acyltransferase: KSE_55070.
OPC4-CoA => trans-2-Enoyl-OPC4-CoA. OPC4-CoA + FAD <=> trans-2-Enoyl-OPC4-CoA + FADH2 (R07896, EC 1.3.3.6). Catalysed by acyl-CoA oxidase: KSE_12570, KSE_58080, KSE_73310.
3-Oxo-OPC4-CoA => (+)-7-Isojasmonic acid CoA. (+)-7-Isojasmonic acid CoA + Acetyl-CoA <=> CoA + 3-Oxo-OPC4-CoA (R07899, EC 2.3.1.16). Catalysed by acetyl-CoA acyltransferase: KSE_55070.
